Vesicle trafficking > Coat protein I (COPI) coatomer machinery > coat protein complex > cargo adaptor F-subcomplex
Cyanidioschyzon merolae, MapMan bin assignment (Mercator4 X4, Ensembl Plants 39)

Identifier: 22.3.1.4
Parent bin: Vesicle trafficking > Coat protein I (COPI) coatomer machinery > coat protein complex
Child terms with annotated genes: Vesicle trafficking > Coat protein I (COPI) coatomer machinery > coat protein complex > cargo adaptor F-subcomplex > gamma subunit (1); Vesicle trafficking > Coat protein I (COPI) coatomer machinery > coat protein complex > cargo adaptor F-subcomplex > delta subunit (1)

Vesicle trafficking > Coat protein I (COPI) coatomer machinery > coat protein complex > cargo adaptor F-subcomplex > gamma subunit (1):
CYME_CMP053C

Vesicle trafficking > Coat protein I (COPI) coatomer machinery > coat protein complex > cargo adaptor F-subcomplex > delta subunit (1):
CYME_CMO202C
